Entner-Doudoroff pathway in Saccharibacillus brassicae ATSA2

Genome GCF_006542275.1 (Bacilli); 1 of 1 orthologous groups present.

- Eda, 2-keto-3-deoxy-6-phosphogluconate aldolase (COG0800; EC 4.1.2.14): FFV09_RS03590 (WP_141446409.1, 222 aa)
